Glycolysis in Marinobacter litoralis

Class: Carbohydrate degradation. Proteins placed by automatic annotation (unreviewed entries).

Sub-pathway: D-glyceraldehyde 3-phosphate and glycerone phosphate from D-glucose
Step 2 of 4: glucose-6-phosphate isomerase (EC 5.3.1.9). Genes: pgi (DOQ08_01990, A0A3M2RB46)
  alpha-D-glucose 6-phosphate = beta-D-fructose 6-phosphate [RHEA:11816]
Step 3 of 4: diphosphate--fructose-6-phosphate 1-phosphotransferase (EC 2.7.1.90). Genes: pfp (DOQ08_00075, A0A3M2RJL1)
  beta-D-fructose 6-phosphate + diphosphate = beta-D-fructose 1,6-bisphosphate + phosphate + H(+) [RHEA:13613]
Step 4 of 4: fructose-bisphosphate aldolase (EC 4.1.2.13). Genes: fda_2 (DOQ08_02836, A0A3M2RAB1), fda_1 (DOQ08_01593, A0A3M2RG33)
  beta-D-fructose 1,6-bisphosphate = D-glyceraldehyde 3-phosphate + dihydroxyacetone phosphate [RHEA:14729]

Sub-pathway: D-glyceraldehyde 3-phosphate from glycerone phosphate
Step 1 of 1: triose-phosphate isomerase (EC 5.3.1.1). Genes: tpiA (DOQ08_01778, A0A3M2RGM3)
  D-glyceraldehyde 3-phosphate = dihydroxyacetone phosphate [RHEA:18585]

Sub-pathway: pyruvate from D-glyceraldehyde 3-phosphate
Step 2 of 5: phosphoglycerate kinase (EC 2.7.2.3). Genes: pgk (DOQ08_01594, A0A3M2RGG6)
  (2R)-3-phosphoglycerate + ATP = (2R)-3-phospho-glyceroyl phosphate + ADP [RHEA:14801]
Step 3 of 5: phosphoglycerate mutase (2,3-diphosphoglycerate-dependent) (EC 5.4.2.11); phosphoglycerate mutase (2,3-diphosphoglycerate-independent) (EC 5.4.2.12). Genes: gpmI (DOQ08_01697, A0A3M2RGE5)
  (2R)-2-phosphoglycerate = (2R)-3-phosphoglycerate [RHEA:15901]
Step 4 of 5: phosphopyruvate hydratase (EC 4.2.1.11). Genes: eno (DOQ08_02952, A0A3M2RA36)
  (2R)-2-phosphoglycerate = phosphoenolpyruvate + H2O [RHEA:10164]
Step 5 of 5: pyruvate kinase (EC 2.7.1.40). Genes: pykA (DOQ08_00677, A0A3M2RMA7)
  pyruvate + ATP = phosphoenolpyruvate + ADP + H(+) [RHEA:18157]
